Vesicle trafficking > multi-pathway trafficking regulation > vesicle tethering > HOPS/CORVET tethering complexes > HOPS-specific component VPS39
Physcomitrium patens, MapMan bin assignment (MapMan store resource 542)

Identifier: 22.5.2.9.5
Parent bin: Vesicle trafficking > multi-pathway trafficking regulation > vesicle tethering > HOPS/CORVET tethering complexes

Genes assigned to this bin (1):
- pp3c10_5300v3.1
